# External stimuli response > temperature > Hsp (heat-shock-responsive protein) families > Hsp60 family

Organism: Cyanidioschyzon merolae
Source: MapMan bin assignment (Mercator4 X4, Ensembl Plants 39)

External stimuli response > temperature > Hsp (heat-shock-responsive protein) families > Hsp60 family > Hsp60 protein (1):
CMQ270C

External stimuli response > temperature > Hsp (heat-shock-responsive protein) families > Hsp60 family > Hsp10 Hsp60-co-chaperone (1):
- CYME_CMF129C (mitochondrial chaperonin hsp10, precursor)

External stimuli response > temperature > Hsp (heat-shock-responsive protein) families > Hsp60 family > Hsp20 Hsp60-co-chaperone (1):
CYME_CMS188C

Identifier: 26.3.2.4
Parent bin: External stimuli response > temperature > Hsp (heat-shock-responsive protein) families
Child terms with annotated genes: External stimuli response > temperature > Hsp (heat-shock-responsive protein) families > Hsp60 family > Hsp60 protein (1); External stimuli response > temperature > Hsp (heat-shock-responsive protein) families > Hsp60 family > Hsp10 Hsp60-co-chaperone (1); External stimuli response > temperature > Hsp (heat-shock-responsive protein) families > Hsp60 family > Hsp20 Hsp60-co-chaperone (1)
